Selenocompound metabolism - Plasmodium knowlesi
KEGG pathway pkn00450
Organism: Plasmodium knowlesi (Eukaryotes > Protists > Alveolates > Apicomplexans)
Derived from the reference map by orthology, which does not show that the pathway is active here.
Class: Metabolism > Metabolism of other amino acids

Reactions:
Hydrogen selenide => Selenophosphoric acid. ATP + Hydrogen selenide + H2O <=> AMP + Selenophosphoric acid + Orthophosphate (R03595, EC 2.7.9.3). Catalysed by selenide, water dikinase: PKNH_0708400 (7320105).
O-Phosphoseryl-tRNA(Sec) + Selenophosphoric acid => L-Selenocysteinyl-tRNA(Sec). O-Phosphoseryl-tRNA(Sec) + Selenophosphoric acid + H2O <=> L-Selenocysteinyl-tRNA(Sec) + 2 Orthophosphate (R08224, EC 2.9.1.2). Catalysed by O-phospho-L-seryl-tRNASec:L-selenocysteinyl-tRNA synthase: PKNH_1304800 (7322795).
L-Selenomethionine => Selenomethionyl-tRNA(Met). ATP + L-Selenomethionine + tRNA(Met) <=> AMP + Diphosphate + Selenomethionyl-tRNA(Met) (R04773, EC 6.1.1.10). Catalysed by methionyl-tRNA synthetase: PKNH_0620100 (7319687), PKNH_0803700 (7320522).
Selenite => Hydrogen selenide. Hydrogen selenide + 3 NADP+ + 3 H2O <=> Selenite + 3 NADPH + 5 H+ (R03596, EC 1.8.1.9). Catalysed by thioredoxin reductase (NADPH): PKNH_0721800 (7319962).
Methylselenic acid => Methaneselenol. 2 NADPH + 2 H+ + Methylselenic acid <=> 2 NADP+ + 2 H2O + Methaneselenol (R09372, EC 1.8.1.9). Catalysed by thioredoxin reductase (NADPH): PKNH_0721800.

Compounds on the reference map, across all species:
Protein; L-Alanine; Hydrogen selenide; Dimethyl selenide; Selenophosphoric acid; L-Selenomethionine; Selenomethionyl-tRNA(Met); Selenite; Adenylyl selenate; L-Selenocysteine; Se-Methyl-L-selenocysteine; Se-Methylselenomethionine; gamma-Glutamyl-Se-methylselenocysteine; Selenate; Selenohomocysteine; L-Selenocystathionine; Methaneselenol; L-Seryl-tRNA(Sec); L-Selenocysteinyl-tRNA(Sec); O-Phosphoseryl-tRNA(Sec); Selenodiglutathione; Glutathioselenol; Trimethylselenonium; 1-Methylseleno-N-acetyl-D-galactosamine; Methylselenic acid; Methylselenopyruvate; Methylselenocysteine Se-oxide
